Other glycan degradation - Janthinobacterium agaricidamnosum
KEGG pathway jag00511
Organism: Janthinobacterium agaricidamnosum (Prokaryotes > Bacteria > Betaproteobacteria > Janthinobacterium)
Derived from the reference map by orthology, which does not show that the pathway is active here.
Class: Metabolism > Glycan biosynthesis and metabolism

Genes
GJA_2345: F5/8 type C domain protein [K01190; EC 3.2.1.23]
GJA_582: beta and gamma crystallin [K01190; EC 3.2.1.23]
